# Xylene degradation - Magnetospira sp. QH-2
KEGG pathway magq00622
Organism: Magnetospira sp. QH-2 (Prokaryotes > Bacteria > Alphaproteobacteria > Magnetospira)
The steps and any description are KEGG's general ones. This genome's genes are matched to them by orthology.
Class: Metabolism > Xenobiotics biodegradation and metabolism

[Reactions]
  2-Hydroxy-2,4-pentadienoate => 4-Hydroxy-2-oxopentanoate. 2-Hydroxy-2,4-pentadienoate + H2O <=> 4-Hydroxy-2-oxopentanoate (R02601, EC 4.2.1.80). Catalysed by 2-keto-4-pentenoate hydratase: MGMAQ_0649.
  4-Hydroxy-2-oxopentanoate => Pyruvate + Acetaldehyde. Acetaldehyde + Pyruvate <=> 4-Hydroxy-2-oxopentanoate (R00750, EC 4.1.3.39). Catalysed by 4-hydroxy 2-oxovalerate aldolase: MGMAQ_0651.
  Acetaldehyde <=> Acetyl-CoA. Acetaldehyde + CoA + NAD+ <=> Acetyl-CoA + NADH + H+ (R00228, EC 1.2.1.10). Catalysed by acetaldehyde dehydrogenase: MGMAQ_0650.
  4-Methylcatechol => 2-Hydroxy-5-methyl-cis,cis-muconic semialdehyde. 4-Methylcatechol + Oxygen <=> 2-Hydroxy-5-methyl-cis,cis-muconic semialdehyde (R05295, EC 1.13.11.2). Catalysed by catechol 2,3-dioxygenase: MGMAQ_0646.
  2-Hydroxy-5-methyl-cis,cis-muconic semialdehyde => 2-Hydroxy-5-methyl-cis,cis-muconate. 2-Hydroxy-5-methyl-cis,cis-muconic semialdehyde + NAD+ + H2O <=> 2-Hydroxy-5-methyl-cis,cis-muconate + NADH + H+ (R05353, EC 1.2.1.85). Catalysed by aminomuconate-semialdehyde/2-hydroxymuconate-6-semialdehyde dehydrogenase: MGMAQ_0648.
  2-Hydroxy-5-methyl-cis,cis-muconate <=> 2-Oxo-5-methyl-cis-muconate (R05389, EC 5.3.2.6). Catalysed by 4-oxalocrotonate tautomerase: MGMAQ_0653.
  2-Oxo-5-methyl-cis-muconate => 2-Hydroxy-cis-hex-2,4-dienoate. 2-Oxo-5-methyl-cis-muconate <=> 2-Hydroxy-cis-hex-2,4-dienoate + CO2 (R05374, EC 4.1.1.77). Catalysed by 2-oxo-3-hexenedioate decarboxylase: MGMAQ_0652.
  2,3-Dihydroxytoluene => 2-Hydroxy-6-keto-2,4-heptadienoate. 2,3-Dihydroxytoluene + Oxygen <=> 2-Hydroxy-6-keto-2,4-heptadienoate (R04089, EC 1.13.11.2). Catalysed by catechol 2,3-dioxygenase: MGMAQ_0646.

[Modules complete in this genome]
  Catechol meta-cleavage, catechol => acetyl-CoA / 4-methylcatechol => propanoyl-CoA (M00569)
